Pathway: Two-component system - Campylobacter devanensis
KEGG pathway cdev02020
Organism: Campylobacter devanensis (Prokaryotes > Bacteria > Campylobacterota > Campylobacter)
Genes are placed on KEGG's reference pathway by orthology. The organism may not use every step.
Class: Environmental Information Processing > Signal transduction

Interactions and regulation (reference wiring, genes placed by orthology)
- Orthophosphate is linked to CIGN_1427 [phoR] (relation type not given).
- CIGN_1427 [phoR] activates CIGN_1428 [phoB1] by phosphorylation.
- The complex of cheA + CIGN_0493 [mcp] activates cheB' and cheV by phosphorylation.
- cheB' inhibits CIGN_0493 [mcp] by demethylation.
- cheR activates CIGN_0493 [mcp] by methylation.

Genes
- ccoN (CIGN_0449): cytochrome c oxidase cbb3-type subunit I [K00404; EC 7.1.1.9]
- ccoO (CIGN_0450): cytochrome c oxidase cbb3-type subunit II [K00405]
- ccoP (CIGN_0452): cytochrome c oxidase cbb3-type subunit III [K00406]
- ccoQ (CIGN_0451): cytochrome c oxidase cbb3-type subunit IV [K00407]
- petA (CIGN_1406): ubiquinol-cytochrome c reductase iron-sulfur subunit [K00411; EC 7.1.1.8]
- petB (CIGN_1407): ubiquinol-cytochrome c reductase cytochrome b subunit [K00412]
- petC (CIGN_1408): ubiquinol-cytochrome c reductase cytochrome c1 subunit [K00413]
- cheR (CIGN_0974): chemotaxis protein methyltransferase CheR [K00575; EC 2.1.1.80]
- glnD (CIGN_0379): [protein-PII] uridylyltransferase [K00990; EC 2.7.7.59]
- CIGN_0987: UDP-N-acetylglucosamine 2-epimerase (non-hydrolysing) [K01791; EC 5.1.3.14]
- glnA (CIGN_0814): glutamine synthetase [K01915; EC 6.3.1.2]
- pstS (CIGN_1432): phosphate transport system substrate-binding protein [K02040]
- dnaA (CIGN_0001): chromosomal replication initiator protein [K02313]
- fliA (CIGN_0348): RNA polymerase sigma factor FliA [K02405]
- fla1 (CIGN_0338): flagellin [K02406]
- fla2 (CIGN_0370): flagellin [K02406]
- fla3 (CIGN_0464): flagellin [K02406]
- fla4 (CIGN_0628): flagellin [K02406]
- flaC (CIGN_1008): flagellin [K02406]
- fla5 (CIGN_1030): flagellin [K02406]
- fla6 (CIGN_1032): flagellin [K02406]
- fla7 (CIGN_1221): flagellin [K02406]
- fla8 (CIGN_1501): flagellin [K02406]
- fla9 (CIGN_1533): flagellin [K02406]
- fla10 (CIGN_1587): flagellin [K02406]
- motA (CIGN_0306): chemotaxis protein MotA [K02556]
- rpoN (CIGN_0782): RNA polymerase sigma-54 factor [K03092]
- CIGN_0493: MCP-domain signal transduction protein (DUF3365 domain) [K03406]
- cheA (CIGN_0407): two-component system, chemotaxis family, sensor kinase CheA [K03407; EC 2.7.13.3]
- cheB' (CIGN_0973): two-component system, chemotaxis family, protein-glutamate methylesterase/glutaminase [K03412; EC 3.1.1.61, 3.5.1.44]
- cheV (CIGN_0406): two-component system, chemotaxis family, chemotaxis protein CheV [K03415]
- csrA (CIGN_0795): carbon storage regulator [K03563]
- hydC (CIGN_1087): Ni/Fe-hydrogenase 1 B-type cytochrome subunit [K03620]
- htrA (CIGN_0721): serine protease Do [K04771; EC 3.4.21.107]
- CIGN_1427: two-component system, OmpR family, phosphate regulon sensor histidine kinase PhoR [K07636; EC 2.7.13.3]
- CIGN_1428: two-component system, OmpR family, alkaline phosphatase synthesis response regulator PhoP [K07658]
- dcuB (CIGN_0041): anaerobic C4-dicarboxylate transporter DcuB [K07792]
- CIGN_0507: formate dehydrogenase-N, gamma subunit [K08350]
- cccA (CIGN_1507): cytochrome c [K08738]
- CIGN_1599: low molecular weight protein-tyrosine phosphatase [K25307; EC 3.1.3.48]
